A KEGG organism pathway
Organism: Streptomyces rectiverticillatus (Prokaryotes > Bacteria > Actinomycetota > Streptomyces)
The steps and any description are KEGG's general ones. This genome's genes are matched to them by orthology.

Interactions and regulation (reference wiring, genes placed by orthology)
* Key: -> activation, -| inhibition, => induced expression, =| repressed expression, --- binding, -+- dissociation, ..> indirect effect, -/- lost interaction, ... state change.
* ptsP -> FGW37_24580 [ptsH] (phosphorylation)
* FGW37_24580 [ptsH] -> FGW37_04805 [crr]; FGW37_11985 [nagE]/FGW37_11990 [nagE]; FGW37_19400 [scrA]; FGW37_12575 [manP] (phosphorylation)
* FGW37_04805 [crr] is linked to D-Glucose 6-phosphate (relation type not given)
* FGW37_11985 [nagE]/FGW37_11990 [nagE] is linked to N-Acetyl-D-glucosamine 6-phosphate (relation type not given)
* FGW37_04805 [crr] is linked to Maltose 6'-phosphate/D-Glucose 6-phosphate (relation type not given)
* FGW37_19400 [scrA] is linked to Sucrose 6-phosphate (relation type not given)
* FGW37_04805 [crr] is linked to Arbutin 6-phosphate/Salicin 6-phosphate/6-Phospho-beta-D-glucosyl-(1,4)-D-glucose (relation type not given)
* FGW37_04805 [crr] is linked to N-Acetylmuramic acid 6-phosphate (relation type not given)
* FGW37_04805 [crr] is linked to alpha,alpha'-Trehalose 6-phosphate (relation type not given)
* FGW37_12575 [manP] -> D-Mannose 6-phosphate (phosphorylation)
* D-Glucose is linked to FGW37_04805 [crr] (relation type not given)
* N-Acetyl-D-glucosamine is linked to FGW37_11985 [nagE]/FGW37_11990 [nagE] (relation type not given)
* Maltose/D-Glucose is linked to FGW37_04805 [crr] (relation type not given)
* Sucrose is linked to FGW37_19400 [scrA] (relation type not given)
* Arbutin/Salicin/Cellobiose is linked to FGW37_04805 [crr] (relation type not given)
* alpha,alpha-Trehalose is linked to FGW37_04805 [crr] (relation type not given)
* N-Acetylmuramate is linked to FGW37_04805 [crr] (relation type not given)
* D-Mannose -> FGW37_12575 [manP] (phosphorylation)

Genes
* ptsP (FGW37_04810): phosphoenolpyruvate--protein phosphotransferase [K08483; EC 2.7.3.9]
* FGW37_24580: HPr family phosphocarrier protein [K02784]
* FGW37_04805: PTS glucose transporter subunit IIA [K02777; EC 2.7.1.-]
* FGW37_11985: PTS lactose transporter subunit IIC [K02804; EC 2.7.1.193]
* FGW37_11990: PTS sugar transporter subunit IIA [K02804; EC 2.7.1.193]
* FGW37_19400: PTS alpha-glucoside transporter subunit IIA [K02810; EC 2.7.1.211]
* FGW37_12575: PTS fructose transporter subunit IIC [K25814; EC 2.7.1.191]

The pathway described above: Phosphotransferase system (PTS) - Streptomyces rectiverticillatus
KEGG pathway srk02060
Class: Environmental Information Processing > Membrane transport

The phosphoenolpyruvate (PEP)-dependent phosphotransferase system (PTS) is a major mechanism used by bacteria for uptake of carbohydrates, particularly hexoses, hexitols, and disaccharides, where the source of energy is from PEP. The PTS consists of two general components, enzyme I (EI) and histidine phosphocarrier protein (HPr), and of membrane-bound sugar specific permeases (enzymes II). Each enzyme II (EII) complex consists of one or two hydrophobic integral membrane domains (domains C and D) and two hydrophilic domains (domains A and B). EII complexes may exist as distinct proteins or as a single multidomain protein. The PTS catalyzes the uptake of carbohydrates and their conversion into their respective phosphoesters during transport. There are four successive phosphoryl transfers in the PTS. Initial autophosphorylation of EI, using PEP as a substrate, is followed by transfer of the phosphoryl group from EI to HPr. EIIA catalyzes the self-phosphoryl transfer from HPr after which the phosphoryl group is transferred to histidine or cysteine residues of EIIB. The sugar is transported through the membrane-bound EIIC and is phosphorylated by the appropriate sugar-specific EIIB.
